Acetyl-CoA biosynthesis in Lacisediminihabitans profunda

Class: Metabolic intermediate biosynthesis. Proteins placed by automatic annotation (unreviewed entries).

Sub-pathway: acetyl-CoA from acetate
Step 1 of 2: acetate kinase (EC 2.7.2.1). Genes: ackA (FVP33_02385, A0A5C8UXV4)
  acetate + ATP = acetyl phosphate + ADP [RHEA:11352]
Step 2 of 2: phosphate acetyltransferase (EC 2.3.1.8). Genes: FVP33_02380 (A0A5C8UVV2)
  acetyl-CoA + phosphate = acetyl phosphate + CoA [RHEA:19521]
